RNA processing > RNA 3'-end processing > mRNA polyadenylation > Cleavage Stimulatory Factor (CstF) complex > component CstF64/Rna15
Actinidia chinensis, MapMan bin assignment (PLAZA 5.0)

Identifier: 16.3.1.3.2
Parent bin: RNA processing > RNA 3'-end processing > mRNA polyadenylation > Cleavage Stimulatory Factor (CstF) complex

Genes assigned to this bin (2):
- Actinidia24638
- Actinidia33386
